Lipoprotein biosynthesis (diacylglyceryl transfer) in Borborobacter arsenicus

Class: Protein modification. Proteins placed by automatic annotation (unreviewed entries).

Member: phosphatidylglycerol--prolipoprotein diacylglyceryl transferase (EC 2.5.1.145). Genes: lgt (EET67_20745, A0A432V1C1)
  L-cysteinyl-[prolipoprotein] + a 1,2-diacyl-sn-glycero-3-phospho-(1'-sn-glycerol) = an S-1,2-diacyl-sn-glyceryl-L-cysteinyl-[prolipoprotein] + sn-glycerol 1-phosphate + H(+) [RHEA:56712]
